# Glyma.11G052100 targets

Organism: Glycine max
Source: PlantRegMap
Method: promoter motif matches that lie in conserved elements or pass the FunTFBS conservation filter

Targets with a functional binding site (FunTFBS) (8):
Glyma.04G222700 Glyma.07G251100 Glyma.08G291300 Glyma.09G104800 Glyma.09G160700 Glyma.10G053700 Glyma.10G154400 Glyma.10G291700

Targets with a motif in a conserved element (42):
Glyma.01G004400, Glyma.01G184500, Glyma.01G199600, Glyma.02G135300, Glyma.02G181600, Glyma.03G003800, Glyma.03G115400, Glyma.03G138900, Glyma.04G206000, Glyma.04G222100, Glyma.06G255100, Glyma.07G049600, Glyma.07G084400, Glyma.07G106000, Glyma.07G110700, Glyma.07G127400, Glyma.08G290200, Glyma.09G001500, Glyma.09G044600, Glyma.09G132800, Glyma.09G138300, Glyma.09G149500, Glyma.09G172100, Glyma.10G013600, Glyma.10G099800,
Glyma.11G042300, Glyma.12G184100, Glyma.12G241400, Glyma.13G036800, Glyma.13G118300, Glyma.14G102800, Glyma.15G041500, Glyma.15G148300, Glyma.15G272900, Glyma.15G273700, Glyma.16G021000, Glyma.16G179500, Glyma.17G153800, Glyma.17G179000, Glyma.17G222600, Glyma.19G018200, Glyma.19G142000
